Pantothenate and CoA biosynthesis - Thermobaculum terrenum
KEGG pathway ttr00770
Organism: Thermobaculum terrenum (Prokaryotes > Bacteria > Chloroflexota > Thermobaculum)
Projected from a reference pathway through KEGG orthologs, so not all of it need apply to this organism.
Class: Metabolism > Metabolism of cofactors and vitamins

Coenzyme A biosynthesis, pantothenate => CoA (module M00120, complete in this genome):
1. Pantothenate => D-4'-Phosphopantothenate. ATP + Pantothenate <=> ADP + D-4'-Phosphopantothenate (R03018, EC 2.7.1.33). Catalysed by type III pantothenate kinase: Tter_1265.
2. D-4'-Phosphopantothenate => (R)-4'-Phosphopantothenoyl-L-cysteine. CTP + D-4'-Phosphopantothenate + L-Cysteine <=> CMP + Diphosphate + (R)-4'-Phosphopantothenoyl-L-cysteine (R04231, EC 6.3.2.5). Catalysed by phosphopantothenoylcysteine decarboxylase / phosphopantothenate---cysteine ligase: Tter_1264.
3. (R)-4'-Phosphopantothenoyl-L-cysteine => Pantetheine 4'-phosphate. (R)-4'-Phosphopantothenoyl-L-cysteine <=> Pantetheine 4'-phosphate + CO2 (R03269, EC 4.1.1.36). Catalysed by phosphopantothenoylcysteine decarboxylase / phosphopantothenate---cysteine ligase: Tter_1264.
4. Pantetheine 4'-phosphate <=> Dephospho-CoA. ATP + Pantetheine 4'-phosphate <=> Diphosphate + Dephospho-CoA (R03035, EC 2.7.7.3). Catalysed by pantetheine-phosphate adenylyltransferase: Tter_0004.
5. Dephospho-CoA => CoA. ATP + Dephospho-CoA <=> ADP + CoA (R00130, EC 2.7.1.24). Catalysed by dephospho-CoA kinase: Tter_1788.

Pantothenate biosynthesis, valine/L-aspartate => pantothenate (module M00119, partly present):
1. L-Valine <=> 3-Methyl-2-oxobutanoic acid. L-Valine + 2-Oxoglutarate <=> 3-Methyl-2-oxobutanoic acid + L-Glutamate (R01214, EC 2.6.1.42). Catalysed by branched-chain amino acid aminotransferase: Tter_0191, Tter_0782, Tter_1545, Tter_1720.
2. 3-Methyl-2-oxobutanoic acid => 2-Dehydropantoate. 5,10-Methylenetetrahydrofolate + 3-Methyl-2-oxobutanoic acid + H2O <=> Tetrahydrofolate + 2-Dehydropantoate (R01226, EC 2.1.2.11). Catalysed by 3-methyl-2-oxobutanoate hydroxymethyltransferase: Tter_1402.
3. 2-Dehydropantoate <=> (R)-Pantoate. Reaction R02472. No gene is listed for this step.
4. New starting compound: L-Aspartate => beta-Alanine. L-Aspartate <=> beta-Alanine + CO2 (R00489, EC 4.1.1.11). Catalysed by aspartate 1-decarboxylase: Tter_2220.
5. (R)-Pantoate + beta-Alanine => Pantothenate. ATP + (R)-Pantoate + beta-Alanine <=> AMP + Diphosphate + Pantothenate (R02473, EC 6.3.2.1). Catalysed by pantoate--beta-alanine ligase: Tter_1266.

Further reactions:
CoA + Apo-[acyl-carrier protein] => Acyl-carrier protein + Adenosine 3',5'-bisphosphate. CoA + Apo-[acyl-carrier protein] <=> Adenosine 3',5'-bisphosphate + Acyl-carrier protein (R01625, EC 2.7.8.7). Catalysed by holo-[acyl-carrier protein] synthase: Tter_0932.
Pyruvate => (S)-2-Acetolactate. (S)-2-Acetolactate + CO2 <=> 2 Pyruvate (R00226, EC 2.2.1.6). Catalysed by acetolactate synthase I/II/III large subunit: Tter_0186; acetolactate synthase I/III small subunit: Tter_0187.
(S)-2-Acetolactate => (R)-2,3-Dihydroxy-3-methylbutanoate. (R)-2,3-Dihydroxy-3-methylbutanoate + NADP+ <=> (S)-2-Acetolactate + NADPH + H+ (R04439, EC 1.1.1.86). Catalysed by ketol-acid reductoisomerase: Tter_0188.
(R)-2,3-Dihydroxy-3-methylbutanoate => 3-Methyl-2-oxobutanoic acid. (R)-2,3-Dihydroxy-3-methylbutanoate <=> 3-Methyl-2-oxobutanoic acid + H2O (R04441, EC 4.2.1.9). Catalysed by dihydroxy-acid dehydratase: Tter_0196.
Pantetheine => Pantetheine 4'-phosphate. ATP + Pantetheine <=> ADP + Pantetheine 4'-phosphate (R02971, EC 2.7.1.33). Catalysed by type III pantothenate kinase: Tter_1265.
N-((R)-Pantothenoyl)-L-cysteine => (R)-4'-Phosphopantothenoyl-L-cysteine. ATP + N-((R)-Pantothenoyl)-L-cysteine <=> ADP + (R)-4'-Phosphopantothenoyl-L-cysteine (R04391, EC 2.7.1.33). Catalysed by type III pantothenate kinase: Tter_1265.

Modules complete in this genome:
Valine/isoleucine biosynthesis, pyruvate => valine / 2-oxobutanoate => isoleucine (M00019)
Coenzyme A biosynthesis, pantothenate => CoA (M00120)
